(S)-3-hydroxy-3-methylglutaryl-CoA degradation in Lachnellula cervina

Class: Metabolic intermediate metabolism. Proteins placed by automatic annotation (unreviewed entries).

Sub-pathway: acetoacetate from (S)-3-hydroxy-3-methylglutaryl-CoA
Step 1 of 1: hydroxymethylglutaryl-CoA lyase (EC 4.1.3.4). Genes: HMGCL (LCER1_G001582, A0A7D8V026), liuE (LCER1_G002882, A0A7D8YWU6)
  (3S)-3-hydroxy-3-methylglutaryl-CoA = acetoacetate + acetyl-CoA [RHEA:24404]
